Nitrogen metabolism - Corynebacterium mustelae
KEGG pathway cmv00910
Organism: Corynebacterium mustelae (Prokaryotes > Bacteria > Actinomycetota > Corynebacterium)
Genes are placed on KEGG's reference pathway by orthology. The organism may not use every step.
Class: Metabolism > Energy metabolism

The biological process of the nitrogen cycle is a complex interplay among different microorganisms catalyzing different reactions, where nitrogen is found in various oxidation states ranging from +5 in nitrate to -3 in ammonia. The core nitrogen cycle involves four reduction pathways and two oxidation pathways. Nitrogen fixation is the process of reducing atmospheric molecular nitrogen to ammonia, a biologically useful reduced form incorporated into amino acids and other vital compounds. The ability of fixing atmospheric nitrogen by the nitrogenase enzyme complex is present in restricted prokaryotes (diazotrophs). The other reduction pathways are assimilatory nitrate reduction and dissimilatory nitrate reduction both for conversion to ammonia, and denitrification. Denitrification is a respiration in which nitrate or nitrite is reduced as a terminal electron acceptor under low oxygen or anoxic conditions, producing gaseous nitrogen compounds (N2, NO and N2O) to the atmosphere. The two oxidation pathways are nitrification and anaerobic ammonium oxidation (anammox). Nitrification is the oxidation of ammonia (NH3) with oxygen into nitrite followed by the oxidation of nitrite into nitrate. The first step is performed by ammonia-oxidizing microorganisms (e.g., Nitrosomonas and Nitrosococcus) and the second step by nitrite-oxidizing microorganisms (e.g., Nitrobacter). Anammox is a biochemical process of oxidizing ammonium (NH4+) into dinitrogen gas (N2) using nitrite as an electron acceptor. It occurs in the anammoxosome, a membrane bound compartment inside the cytoplasm, of anammox bacteria (e.g., Planctomycetes).

Reactions:
- Nitrite => Nitric oxide. Nitric oxide + H2O + Ferricytochrome c <=> Nitrite + Ferrocytochrome c + H+ (R00783, EC 1.7.2.1). Catalysed by nitrite reductase (NO-forming): CMUST_14785.
- Nitrite => Nitric oxide. Nitric oxide + H2O + Oxidized azurin <=> Nitrite + Reduced azurin + H+ (R00785, EC 1.7.2.1). Catalysed by nitrite reductase (NO-forming): CMUST_14785.
- Ammonia => L-Glutamine. ATP + L-Glutamate + Ammonia <=> ADP + Orthophosphate + L-Glutamine (R00253, EC 6.3.1.2). Catalysed by glutamine synthetase: CMUST_11125, CMUST_11230.
- L-Glutamate <=> Ammonia. L-Glutamate + NADP+ + H2O <=> 2-Oxoglutarate + Ammonia + NADPH + H+ (R00248, EC 1.4.1.4). Catalysed by glutamate dehydrogenase (NADP+): gdh (CMUST_10250).
- CO2 => HCO3-. HCO3- + H+ <=> CO2 + H2O (R10092, EC 4.2.1.1). Catalysed by carbonic anhydrase: cah (CMUST_13270).
- 2-Nitropropane => Nitrite. Ethylnitronate + Oxygen + Reduced FMN <=> Acetaldehyde + Nitrite + FMN + H2O (R00025, EC 1.13.12.16). Catalysed by nitronate monooxygenase: CMUST_05370.
